EMBL GEMs Anaerotignum neopropionicum DSM 3847: genome-scale metabolic model of Anaerotignum neopropionicum DSM 3847
Built automatically with CarveMe from the RefSeq genome (Machado et al. 2018, PMID 30192979).

The model has 1097 reactions, 856 metabolites and 528 genes. Metabolites by compartment: cytosol 617, periplasm 126, extracellular space 113.
The model file names no subsystems; reactions are grouped by the subsystem or pathway that their identifiers have in BiGG, VMH, KEGG or MetaCyc, so a group may be only a fragment of its pathway.

Subsystems (reactions, genes):
- Exchange and demand reactions: 114, 0
- Cell Envelope Biosynthesis: 95, 31
- Nucleotide Salvage Pathway: 94, 54
- Glycerophospholipid metabolism: 84, 8
- Transport, Inner Membrane: 69, 13
- Cofactor and Prosthetic Group Biosynthesis: 69, 52
- Alternate Carbon Metabolism: 64, 53
- Transport, Outer Membrane Porin: 47, 1
- Transport: 45, 57
- Membrane Lipid Metabolism: 33, 10
- Transport, extracellular: 32, 20
- Arginine and proline metabolism: 22, 19
- Purine and Pyrimidine Biosynthesis: 20, 22
- Tyrosine, Tryptophan, and Phenylalanine Metabolism: 20, 29
- Glycolysis / Gluconeogenesis: 19, 27
- Valine, leucine, and isoleucine metabolism: 15, 11
- Threonine and Lysine Metabolism: 14, 18
- Murein Biosynthesis: 12, 7
- Cysteine Metabolism: 11, 11
- Reactions with no subsystem: 11, 10
- Murein Recycling: 10, 6
- Methionine Metabolism: 10, 8
- Pentose phosphate pathway: 10, 12
- Histidine metabolism: 9, 9
- Inorganic Ion Transport and Metabolism: 9, 9
- Glycine and Serine Metabolism: 9, 13
- Transport, Outer Membrane: 7, 1
- Pyruvate metabolism: 7, 9
- 4 hydroxyphenylacetate catabolism: 6, 2
- Nucleotide Metabolism: 6, 5
- Nitrogen metabolism: 6, 2
- Amino acids and related molecules: 6, 4
- Citric Acid Cycle: 5, 3
- Alanine and Aspartate Metabolism: 5, 10
- Folate Metabolism: 5, 3
- Central Metabolism: 5, 3
- Lipids: 4, 2
- Oxidative Phosphorylation: 4, 5
- Amino Acid Metabolism: 4, 4
- Pyrimidine metabolism: 4, 4
- Energy Metabolism: 4, 4
- Glutamate metabolism: 4, 5
- Butanoate metabolism: 3, 3
- Vitamins and Cofactor Biosynthesis: 3, 3
- Pyrimidine catabolism: 3, 2
- Fatty Acid Metabolism: 3, 0
- Methylglyoxal Metabolism: 3, 5
- Anaplerotic Reactions: 3, 2
- PHAs Metabolism: 2, 0
- Tyrosine metabolism: 2, 1
- Fatty Acid Degradation: 2, 2
- Aromatic Compound degradation: 2, 0
- Glycerolipid metabolism: 2, 1
- Riboflavin metabolism: 2, 2
- Sulfur metabolism: 2, 0
- Biomass and maintenance functions: 2, 3
- TCA cycle: 2, 3
- Gluconeogenesis: 2, 1
- Glycine, serine, alanine, and threonine metabolism: 2, 1
- Aminosugars metabolism: 1, 0
- Propanoate metabolism: 1, 0
- Alternate Carbon, Butanediol Metabolism: 1, 4
- Nucleotides: 1, 1
- Purine metabolism (De novo): 1, 2
- IMP Biosynthesis: 1, 3
- Purine metabolism: 1, 0
- Lysine biosynthesis: 1, 1
- Fructose and mannose metabolism: 1, 1
- Galactose metabolism: 1, 1
- Glyoxylate Metabolism: 1, 0
- Nitrite metabolism: 1, 2
- Terpenoid backbone biosynthesis: 1, 1
- Citrate cycle (TCA cycle): 1, 1
- Channel-type facilitator: 1, 5
- Starch and sucrose metabolism: 1, 1
- Photosynthesis: 1, 1
- NAD Metabolism: 1, 1
- Nicotinate and nicotinamide metabolism: 1, 1
- Nitrate Reduction Pathway: 1, 0
- Photorespiration/Glyoxylate Degredation: 1, 1
- Nucleotides and nucleic acids: 1, 1
- Redox Metabolism: 1, 0
- SUCC transport: 1, 1
- ATP-driven transport: 1, 5
- Thiamine metabolism: 1, 1
- Tryptophan metabolism: 1, 3
- Aminosugar metabolism: 1, 1

Biomass reaction Biomass reaction: 0.000215957 10-Formyltetrahydrofolate + 0.497466 L-Alanine + 0.000215957 S-Adenosyl-L-methionine + 0.286451 L-Arginine + 0.233442 L-Asparagine + 0.233442 L-Aspartate + 52.4155 ATP + 0.00504062 Calcium + 0.00504062 Chloride + 0.000557809 Coenzyme A + 9.68419e-05 Co2+ + 0.129292 CTP + 0.000686609 Cu2+ + 0.0886878 L-Cysteine + 0.0253397 DATP + 0.0261638 DCTP + 0.0261638 DGTP + 0.0253397 DTTP + 0.000215957 Flavin adenine dinucleotide oxidized + 0.00650293 Fe2+ + 0.00756142 Fe3+ + 0.254849 L-Glutamine + 0.254849 L-Glutamate + 0.59329 Glycine + 0.208303 GTP + 47.0666 H2O + 0.0917461 L-Histidine + 0.281354 L-Isoleucine + 0.189029 Potassium + 0.436303 L-Leucine + 0.332324 L-Lysine + 0.148832 L-Methionine + 0.00840103 Magnesium + 0.000215957 5,10-Methylenetetrahydrofolate + 0.000669178 Mn2+ + 9.68419e-05 Menaquinol 8 + 0.00177318 Nicotinamide adenine dinucleotide + 0.000432883 Nicotinamide adenine dinucleotide phosphate + 0.179414 L-Phenylalanine + 0.214074 L-Proline + 0.000215957 Pyridoxal 5'-phosphate + 0.000215957 Riboflavin + 0.208977 L-Serine + 0.004201 Sulfate + 0.000215957 5,6,7,8-Tetrahydrofolate + 0.000215957 Thiamine diphosphate + 0.245675 L-Threonine + 0.0550478 L-Tryptophan + 0.133541 L-Tyrosine + 0.0968419 Undecaprenyl-diphospho-N-acetylmuramoyl-(N-acetylglucosamine)-L-ala-D-glu-meso-2,6-diaminopimeloyl-D-ala-D-ala + 0.139553 UTP + 0.409798 L-Valine + 0.000330231 Zinc => 52.2462 ADP + 52.2462 H+ + 52.242 Phosphate + 0.749462 Diphosphate